GDP-alpha-D-mannose biosynthesis in Parahaliea maris

Class: Nucleotide-sugar biosynthesis. Proteins placed by automatic annotation (unreviewed entries).

Sub-pathway: GDP-alpha-D-mannose from alpha-D-mannose 1-phosphate (GTP route)
Step 1 of 1: mannose-1-phosphate guanylyltransferase (EC 2.7.7.13). Genes: FV139_19235 (A0A5C8ZPY5)
  alpha-D-mannose 1-phosphate + GTP + H(+) = GDP-alpha-D-mannose + diphosphate [RHEA:15229]
